One subsystem of Roseitalea-porphyridii (paromita98/RECONSTRUCTION-OF-GENOME-SCALE-METABOLIC-MODEL), a genome-scale metabolic model of Roseitalea porphyridii: 7 reactions and 4 genes.

- Methylisocitrate <=> Pyruvate + Succinate in the cytosol. (2S,3R)-3-hydroxybutane-1,2,3-tricarboxylate pyruvate-lyase (succinate-forming) (EC 4.1.3.30), no gene assigned.
- 2-Methylcitrate <=> Pyruvate + Succinate in the cytosol. methyisocitrate lyase, mitochondrial (EC 4.1.3.30), no gene assigned.
- ATP + CoA + Propionate => PPi + H+ + AMP + Propionyl-CoA in the cytosol. Propanoate:CoA ligase (AMP-forming) (EC 6.2.1.17), encoded by NZ_CP036532_1_2948492_2946648 or NZ_CP036532_1_3355123_3353513 or NZ_CP036532_1_3465221_3463275.
- H2O + Oxaloacetate + Propionyl-CoA => H+ + CoA + 2-Methylcitrate in the cytosol. propanoyl-CoA:oxaloacetate C-propanoyltransferase (thioester-hydrolysing, 1-carboxyethyl-forming) (EC 2.3.3.5, 4.1.3.31), no gene assigned.
- ATP + Propionate => PPi + Propionyladenylate in the cytosol. ATP:propanoate adenylyltransferase (EC 6.2.1.17), encoded by NZ_CP036532_1_2948492_2946648 or NZ_CP036532_1_3355123_3353513 or NZ_CP036532_1_3465221_3463275.
- CoA + Propionyladenylate => H+ + AMP + Propionyl-CoA in the cytosol. Propionyladenylate:CoA propionyltransferase (EC 6.2.1.17), encoded by NZ_CP036532_1_2948492_2946648 or NZ_CP036532_1_3355123_3353513 or NZ_CP036532_1_3465221_3463275.
- Methylisocitrate <=> H2O + cis-2-Methylaconitate in the cytosol. (2S,3R)-3-Hydroxybutane-1,2,3-tricarboxylate hydro-lyase (EC 4.2.1.99), encoded by NZ_CP036532_1_3436091_3433416.

Subsystem: 2-methylcitrate cycle I